A KEGG organism pathway
Organism: Pradoshia sp. D12 (Prokaryotes > Bacteria > Bacilli > Pradoshia)
Derived from the reference map by orthology, which does not show that the pathway is active here.

[Genes]
  recJ (F7984_14230): single-stranded-DNA-specific exonuclease RecJ [K07462; EC 3.1.-.-]
  ssb (F7984_17870): single-stranded DNA-binding protein [K03111]
  ssb (F7984_18780): single-stranded DNA-binding protein [K03111]
  recF (F7984_00020): DNA replication/repair protein RecF [K03629]
  recO (F7984_13790): DNA repair protein RecO [K03584]
  recR (F7984_00115): recombination protein RecR [K06187]
  recA (F7984_07205): recombinase RecA [K03553]
  ruvA (F7984_14290): Holliday junction branch migration protein RuvA [K03550]
  ruvB (F7984_14285): Holliday junction branch migration DNA helicase RuvB [K03551; EC 5.6.2.4]
  recG (F7984_06630): ATP-dependent DNA helicase RecG [K03655; EC 5.6.2.4]
  F7984_14145: ATP-dependent RecD-like DNA helicase [K03581; EC 3.1.11.5]
  dnaE (F7984_15200): DNA polymerase III subunit alpha [K02337; EC 2.7.7.7]
  F7984_07015: PolC-type DNA polymerase III [K03763; EC 2.7.7.7]
  dnaN (F7984_00010): DNA polymerase III subunit beta [K02338; EC 2.7.7.7]
  dnaN (F7984_16680): DNA polymerase III subunit beta [K02338; EC 2.7.7.7]
  dnaX (F7984_00105): DNA polymerase III subunit gamma/tau [K02343; EC 2.7.7.7]
  holA (F7984_13940): DNA polymerase III subunit delta [K02340; EC 2.7.7.7]
  holB (F7984_00175): DNA polymerase III subunit delta' [K02341; EC 2.7.7.7]
  F7984_09270: 3'-5' exonuclease [K02342; EC 2.7.7.7]
  priA (F7984_06550): primosomal protein N' [K04066; EC 5.6.2.4]

This pathway is Homologous recombination - Pradoshia sp. D12.
KEGG pathway prd03440
Class: Genetic Information Processing > Replication and repair
